Cell cycle organisation > cytokinesis > endoplasmic reticulum (ER) reorganisation > ER tubulae formation factor (RHD3/RL)
Digitaria exilis, MapMan bin assignment (PLAZA 5.0)

Identifier: 13.4.5.2
Parent bin: Cell cycle organisation > cytokinesis > endoplasmic reticulum (ER) reorganisation

Genes assigned to this bin (8):
Dexi1A01G0009090 Dexi1A01G0014380 Dexi1B01G0008790 Dexi1B01G0013560 Dexi3A01G0034730 Dexi3B01G0036500 Dexi8A01G0013360 Dexi8B01G0012110
